Glycine and Serine Metabolism in Catenovulum maritimum Q1
Subsystem of EMBL GEMs Catenovulum maritimum Q1, a genome-scale metabolic model of Catenovulum maritimum Q1. It holds 8 reactions and 10 genes.
The model file names no subsystems; reactions are grouped by the subsystem or pathway that their identifiers have in BiGG, VMH, KEGG or MetaCyc, so a group may be only a fragment of its pathway.

reaction | equation | compartment | EC | gene rule | PMID
DSERDHr: D-serine dehydrogenase | Nicotinamide adenine dinucleotide phosphate + D-Serine <=> 2-Aminomalonate semialdehyde + H+ + Nicotinamide adenine dinucleotide phosphate - reduced | cytosol | - | WP_048693619.1 | -
LSERDHr: L-serine dehydrogenase | Nicotinamide adenine dinucleotide phosphate + L-Serine <=> 2-Aminomalonate semialdehyde + H+ + Nicotinamide adenine dinucleotide phosphate - reduced | cytosol | 1.1.1.276 | WP_048693619.1 | -
PGCD: Phosphoglycerate dehydrogenase | 3-Phospho-D-glycerate + Nicotinamide adenine dinucleotide => 3-Phosphohydroxypyruvate + H+ + Nicotinamide adenine dinucleotide - reduced | cytosol | 1.1.1.95 | WP_048690750.1 or WP_048693349.1 | -
PSERT: Phosphoserine transaminase | 3-Phosphohydroxypyruvate + L-Glutamate => 2-Oxoglutarate + O-Phospho-L-serine | cytosol | 2.6.1.52 | WP_048689447.1 or WP_048690748.1 | -
PSP_L: Phosphoserine phosphatase (L-serine) | H2O + O-Phospho-L-serine => Phosphate + L-Serine | cytosol | 3.1.3.3 | WP_048693320.1 or WP_048694302.1 | -
GHMT2r: Glycine hydroxymethyltransferase, reversible | L-Serine + 5,6,7,8-Tetrahydrofolate <=> Glycine + H2O + 5,10-Methylenetetrahydrofolate | cytosol | 2.1.2.1 | WP_048692348.1 | -
SERD_L: L-serine deaminase | L-Serine => Ammonium + Pyruvate | cytosol | 4.3.1.19 | WP_048690831.1 | -
THRD: L-threonine dehydrogenase | Nicotinamide adenine dinucleotide + L-Threonine => L-2-Amino-3-oxobutanoate + H+ + Nicotinamide adenine dinucleotide - reduced | cytosol | 1.1.1.103 | WP_048695481.1 | -

Genes: WP_048693619.1, WP_048692348.1, WP_048690750.1, WP_048693349.1, WP_048689447.1, WP_048690748.1, WP_048693320.1, WP_048694302.1, WP_048690831.1, WP_048695481.1